MapMan bin: RNA processing > organelle machinery > RNA modification > C-to-U RNA editing > PPR-type RNA editing factor activities > RNA editing factor (MEF37)
Species: Ananas comosus
Database: MapMan bin assignment (PLAZA 5.0)
Identifier: 16.11.3.3.4.21
Parent bin: RNA processing > organelle machinery > RNA modification > C-to-U RNA editing > PPR-type RNA editing factor activities

Genes assigned to this bin (4):
- Aco005155
- Aco008484
- LOC109712427 (pentatricopeptide repeat-containing protein At3g62890-like)
- LOC109714307 (pentatricopeptide repeat-containing protein At5g08305)
